Organism: Oryza glumaepatula
Source: PlantRegMap
Method: promoter scan with the factor's binding motif, no further support

Genes with the motif in their promoter (555):
OGLUM04G08530, OGLUM01G22000, OGLUM11G14730, OGLUM03G24350, OGLUM03G07790, OGLUM11G01910, OGLUM12G21830, OGLUM05G12180, OGLUM02G07280, OGLUM11G11780, OGLUM11G15350, OGLUM11G07010, OGLUM07G26870, OGLUM11G12690, OGLUM07G22940, OGLUM11G21300, OGLUM03G22830, OGLUM01G24380, OGLUM01G25270, OGLUM08G01170, OGLUM08G12880, EPlOGLuG00000003178, OGLUM04G14250, OGLUM12G12800, EPlOGLuG00000000779,
OGLUM02G38830, OGLUM01G26880, OGLUM11G06940, EPlOGLuG00000002102, OGLUM01G31180, OGLUM07G26990, OGLUM08G16770, OGLUM01G43150, OGLUM01G42170, OGLUM10G03290, OGLUM10G17820, OGLUM04G03630, OGLUM02G27980, OGLUM06G15910, OGLUM04G04540, OGLUM01G24800, OGLUM07G05130, OGLUM08G02730, OGLUM03G18160, OGLUM07G24280, OGLUM11G08270, OGLUM04G01060, EPlOGLuG00000000227, OGLUM05G16060, OGLUM10G12160,
OGLUM01G17080, OGLUM01G46240, OGLUM04G23510, OGLUM12G07610, OGLUM06G29170, OGLUM05G24220, OGLUM11G04250, OGLUM10G11730, OGLUM05G02260, OGLUM04G04410, OGLUM03G30730, OGLUM11G07170, OGLUM09G18210, OGLUM01G04440, OGLUM03G10750, OGLUM06G27370, OGLUM10G05580, OGLUM04G21380, EPlOGLuG00000002918, EPlOGLuG00000000758, OGLUM05G23810, OGLUM05G06400, OGLUM11G20420, OGLUM11G01360, OGLUM01G14860,
OGLUM06G14460, OGLUM03G21890, OGLUM03G39990, OGLUM06G13790, OGLUM11G19420, OGLUM03G28570, OGLUM04G13070, OGLUM03G13700, OGLUM05G06370, EPlOGLuG00000000470, OGLUM02G27540, OGLUM02G25180, OGLUM04G17960, OGLUM02G15290, OGLUM06G26430, OGLUM10G19050, OGLUM02G19840, OGLUM08G06250, OGLUM09G13890, OGLUM11G19780, OGLUM08G03120, OGLUM02G07270, OGLUM06G17060, OGLUM03G16180, OGLUM03G28610,
OGLUM09G03600, OGLUM12G19600, OGLUM02G33860, OGLUM02G05780, OGLUM04G26030, OGLUM05G12880, EPlOGLuG00000001307, OGLUM12G22020, OGLUM02G20970, OGLUM08G25180, OGLUM08G03470, OGLUM11G02780, OGLUM08G22960, OGLUM06G21400, OGLUM01G09820, OGLUM03G22550, OGLUM05G28380, OGLUM01G06930, OGLUM02G26020, OGLUM03G24390, OGLUM03G24620, OGLUM08G07600, OGLUM12G18030, EPlOGLuG00000001681, OGLUM09G07890,
OGLUM06G13410, OGLUM07G21080, OGLUM08G18500, OGLUM10G16980, EPlOGLuG00000000385, OGLUM05G04210, OGLUM06G29140, OGLUM12G08760, OGLUM05G21030, OGLUM12G07970, OGLUM05G06480, OGLUM03G27280, EPlOGLuG00000003191, OGLUM05G05010, OGLUM04G01350, EPlOGLuG00000000348, OGLUM04G25260, OGLUM04G04360, OGLUM06G12750, OGLUM07G11980, OGLUM01G40720, OGLUM02G36790, OGLUM01G44810, OGLUM09G16830, OGLUM12G20220,
OGLUM09G08670, OGLUM01G12910, OGLUM06G02430, OGLUM05G06440, OGLUM01G17030, OGLUM01G07190, OGLUM01G08960, OGLUM09G12270, OGLUM04G06390, OGLUM02G39230, OGLUM01G48310, OGLUM10G19200, OGLUM07G24620, OGLUM01G01980, OGLUM09G07650, OGLUM07G15020, OGLUM06G00670, OGLUM02G37120, OGLUM12G17530, OGLUM04G12990, OGLUM01G04460, EPlOGLuG00000001302, OGLUM08G23940, OGLUM07G26620, EPlOGLuG00000003352,
OGLUM04G12210, OGLUM07G02090, OGLUM11G01350, OGLUM02G18590, OGLUM02G10890, EPlOGLuG00000003422, OGLUM08G10990, OGLUM07G17940, OGLUM02G09380, EPlOGLuG00000002542, OGLUM02G31440, OGLUM08G13230, OGLUM12G08920, OGLUM02G32810, OGLUM12G18070, EPlOGLuG00000003136, OGLUM01G19520, OGLUM04G28930, OGLUM07G24100, OGLUM08G08460, OGLUM07G17910, OGLUM02G21270, OGLUM01G16680, OGLUM07G04410, OGLUM08G14440,
OGLUM05G00670, EPlOGLuG00000000139, OGLUM09G05040, OGLUM09G10400, OGLUM05G21410, OGLUM05G08310, EPlOGLuG00000000777, OGLUM08G18370, OGLUM03G25460, OGLUM09G15200, OGLUM02G11560, OGLUM01G41720, OGLUM11G11080, OGLUM06G21330, OGLUM04G16650, OGLUM08G21060, OGLUM11G09640, OGLUM04G00730, OGLUM04G24300, OGLUM01G20140, OGLUM04G02960, OGLUM11G19500, OGLUM08G10640, OGLUM08G11850, EPlOGLuG00000001670,
OGLUM11G17860, OGLUM05G07500, OGLUM11G12530, OGLUM05G11520, OGLUM01G39690, OGLUM10G04610, OGLUM11G16370, OGLUM01G43930, OGLUM01G06980, OGLUM03G29530, OGLUM07G03310, OGLUM08G13570, OGLUM10G12740, OGLUM06G08690, OGLUM09G05810, OGLUM11G17920, OGLUM12G01890, OGLUM10G12610, OGLUM01G10170, OGLUM03G30780, OGLUM11G02140, OGLUM03G38790, OGLUM08G06150, OGLUM05G10210, OGLUM01G46400,
OGLUM02G01830, OGLUM12G01900, OGLUM11G08750, OGLUM05G13010, OGLUM01G03150, OGLUM02G04660, OGLUM04G22150, OGLUM11G11920, OGLUM07G06380, OGLUM09G15190, EPlOGLuG00000002154, EPlOGLuG00000000645, OGLUM02G01460, EPlOGLuG00000003003, OGLUM05G00590, OGLUM06G04310, OGLUM04G07220, OGLUM02G00890, OGLUM05G16460, OGLUM03G14040, OGLUM02G32510, OGLUM04G08390, OGLUM08G23660, OGLUM06G20520, OGLUM06G08270,
OGLUM06G03910, OGLUM02G05610, EPlOGLuG00000003438, OGLUM02G13410, OGLUM03G37040, OGLUM10G19990, OGLUM04G02040, OGLUM01G12150, OGLUM12G06150, OGLUM03G33740, OGLUM08G17260, OGLUM12G04050, OGLUM06G24930, OGLUM11G16430, OGLUM04G08290, OGLUM04G02600, EPlOGLuG00000003096, OGLUM03G22010, OGLUM03G18230, OGLUM04G01440, OGLUM01G23300, OGLUM01G14870, OGLUM12G13280, OGLUM09G02000, OGLUM08G14500,
OGLUM04G10540, OGLUM02G02090, OGLUM01G35600, OGLUM08G05990, OGLUM12G09960, OGLUM07G09160, OGLUM03G33640, OGLUM02G37880, OGLUM05G11850, OGLUM03G26820, OGLUM10G08310, OGLUM11G01380, OGLUM01G21850, OGLUM01G46480, OGLUM04G26800, OGLUM02G38060, OGLUM01G23960, OGLUM03G26510, OGLUM01G25670, OGLUM05G17140, OGLUM07G01700, OGLUM05G13320, OGLUM04G09550, OGLUM05G20730, OGLUM06G03220,
OGLUM08G11200, OGLUM08G10290, OGLUM11G20620, OGLUM01G44610, OGLUM01G49550, OGLUM02G26680, OGLUM02G13800, OGLUM03G23440, OGLUM04G14280, OGLUM01G45290, OGLUM04G29460, EPlOGLuG00000003098, OGLUM12G14170, OGLUM09G02350, OGLUM05G22410, OGLUM01G39630, OGLUM11G12840, OGLUM06G27700, OGLUM02G36630, OGLUM09G06070, OGLUM05G20210, OGLUM12G16290, OGLUM05G24960, OGLUM01G00070, OGLUM10G08590,
OGLUM11G13520, OGLUM11G06630, OGLUM03G30440, EPlOGLuG00000001199, EPlOGLuG00000001194, OGLUM01G17700, OGLUM02G09300, OGLUM12G06670, OGLUM07G17770, OGLUM11G04940, OGLUM12G05920, OGLUM02G06390, OGLUM10G02540, OGLUM11G07200, OGLUM11G11650, OGLUM03G19950, OGLUM06G23610, OGLUM01G20780, OGLUM09G15800, OGLUM06G23760, OGLUM05G23630, OGLUM10G01280, OGLUM10G18070, OGLUM05G04100, OGLUM06G23460,
OGLUM06G18660, OGLUM08G12780, OGLUM09G09890, OGLUM09G14910, OGLUM10G01920, OGLUM03G21910, OGLUM03G20490, OGLUM11G21390, EPlOGLuG00000000849, OGLUM08G25350, OGLUM12G18300, OGLUM10G14580, OGLUM02G39250, OGLUM01G04560, OGLUM03G22400, OGLUM01G24930, OGLUM07G06970, OGLUM08G01770, OGLUM09G06150, OGLUM04G29950, OGLUM11G11120, OGLUM08G00520, OGLUM08G00110, OGLUM06G24690, OGLUM05G25840,
OGLUM03G16460, OGLUM03G39410, EPlOGLuG00000000265, OGLUM02G38350, OGLUM02G24180, OGLUM12G00520, OGLUM03G19750, OGLUM03G00960, OGLUM03G18750, OGLUM03G35110, EPlOGLuG00000002295, OGLUM03G33230, OGLUM05G07510, OGLUM03G26270, OGLUM03G27340, OGLUM02G03550, OGLUM05G00870, OGLUM02G13540, OGLUM02G25620, OGLUM06G04450, OGLUM05G10640, OGLUM06G03590, OGLUM08G10140, OGLUM12G10640, OGLUM05G02840,
OGLUM12G21940, OGLUM01G29220, OGLUM08G19920, OGLUM04G24520, OGLUM01G00660, OGLUM10G06180, OGLUM04G22470, OGLUM06G04020, OGLUM10G08360, OGLUM07G17090, OGLUM11G10270, OGLUM07G06790, OGLUM10G12850, OGLUM04G14080, OGLUM02G35450, OGLUM01G28260, OGLUM03G01290, OGLUM08G22530, OGLUM04G25340, OGLUM08G04760, OGLUM01G11860, OGLUM03G23140, OGLUM04G00250, OGLUM10G10090, OGLUM12G13430,
OGLUM01G16230, OGLUM04G10090, OGLUM10G18720, OGLUM02G14390, OGLUM12G18120, EPlOGLuG00000002117, OGLUM02G34190, OGLUM02G04040, OGLUM06G22650, EPlOGLuG00000002378, OGLUM03G07950, OGLUM01G40790, EPlOGLuG00000002693, OGLUM01G45660, OGLUM02G32350, OGLUM12G17760, OGLUM10G01150, OGLUM01G49560, OGLUM01G16740, OGLUM10G19060, OGLUM04G16900, OGLUM02G19800, OGLUM05G05200, OGLUM11G12700, OGLUM12G20950,
OGLUM08G21460, OGLUM04G02500, OGLUM02G23910, OGLUM02G37620, OGLUM11G02340, OGLUM06G18500, EPlOGLuG00000000420, EPlOGLuG00000002742, OGLUM01G04450, OGLUM10G04010, OGLUM11G18650, OGLUM11G16520, OGLUM01G26520, OGLUM10G12810, OGLUM08G13120, OGLUM05G13730, OGLUM12G10900, OGLUM02G23600, OGLUM11G09570, OGLUM03G27970, OGLUM01G04850, OGLUM03G17120, OGLUM01G25480, OGLUM01G16850, OGLUM09G18870,
OGLUM07G17050, OGLUM02G32000, OGLUM03G14180, OGLUM01G32260, OGLUM06G12650, OGLUM02G13240, OGLUM03G22320, OGLUM01G38550, OGLUM05G25830, OGLUM10G12470, OGLUM12G04780, OGLUM05G23690, OGLUM01G46600, OGLUM07G23780, OGLUM11G10080, EPlOGLuG00000000061, OGLUM02G13030, OGLUM04G15290, EPlOGLuG00000001046, OGLUM09G16950, OGLUM05G28680, EPlOGLuG00000002344, OGLUM07G18310, OGLUM11G10210, OGLUM03G01230,
OGLUM02G17870, OGLUM01G48180, OGLUM05G03230, OGLUM01G19500, OGLUM05G15370, OGLUM03G03140, OGLUM03G24470, OGLUM04G17280, OGLUM01G01330, OGLUM07G19540, OGLUM03G22560, OGLUM03G05240, OGLUM01G17190, EPlOGLuG00000003420, OGLUM09G07210, EPlOGLuG00000000868, OGLUM02G38360, OGLUM06G05150, OGLUM07G01760, OGLUM04G22530, OGLUM05G12200, OGLUM11G12440, EPlOGLuG00000002207, OGLUM06G15710, OGLUM09G02960,
OGLUM02G34580, OGLUM07G16960, OGLUM08G14820, OGLUM07G08490, OGLUM03G21120

Regulon: OGLUM02G29720 targets
